# Carbohydrate metabolism > nucleotide sugar biosynthesis > UDP-D-galacturonic acid biosynthesis

Organism: Saccharum spontaneum
Source: MapMan bin assignment (PLAZA 5.0)

Carbohydrate metabolism > nucleotide sugar biosynthesis > UDP-D-galacturonic acid biosynthesis > UDP-D-glucuronic acid 4-epimerase (13):
- Sspon.04G0001770-4D
- Sspon.04G0001770-1P
- Sspon.01G0037250-1B
- Sspon.01G0037250-1P
- Sspon.01G0037250-2D
- Sspon.04G0001770-2P
- Sspon.04G0001770-1A
- Sspon.02G0011000-1P
- Sspon.02G0011000-2B
- Sspon.04G0001770-3C
- Sspon.02G0011000-3C
- Sspon.02G0011000-1A
- Sspon.02G0011000-4D

Carbohydrate metabolism > nucleotide sugar biosynthesis > UDP-D-galacturonic acid biosynthesis > salvage biosynthesis (1):
Sspon.05G0037450-1D

Identifier: 3.13.4
Parent bin: Carbohydrate metabolism > nucleotide sugar biosynthesis
Child terms with annotated genes: Carbohydrate metabolism > nucleotide sugar biosynthesis > UDP-D-galacturonic acid biosynthesis > UDP-D-glucuronic acid 4-epimerase (13); Carbohydrate metabolism > nucleotide sugar biosynthesis > UDP-D-galacturonic acid biosynthesis > salvage biosynthesis (1)
